Organism: Micromonospora taraxaci. Proteins placed by automatic annotation (unreviewed entries).

Other members. Genes: FHU34_12499 (A0A561VEK9)

Pathway: UMP biosynthesis via salvage pathway (pyrimidine metabolism) in Micromonospora taraxaci.
